A KEGG organism pathway
Organism: Zymomonas mobilis subsp. mobilis CP4 = NRRL B-14023 (Prokaryotes > Bacteria > Alphaproteobacteria > Zymomonas)
Derived from the reference map by orthology, which does not show that the pathway is active here.

[Reactions]
Trinitrotoluene => 4-Hydroxylamino-2,6-dinitrotoluene. Trinitrotoluene + 2 NADPH + 2 H+ <=> 4-Hydroxylamino-2,6-dinitrotoluene + 2 NADP+ + H2O (R08014, EC 1.-.-.-). Catalysed by N-ethylmaleimide reductase: ZCP4_1297.
Trinitrotoluene => 4-Hydroxylamino-2,6-dinitrotoluene. Trinitrotoluene + 2 NADH + 2 H+ <=> 4-Hydroxylamino-2,6-dinitrotoluene + 2 NAD+ + H2O (R08017, EC 1.-.-.-). Catalysed by N-ethylmaleimide reductase: ZCP4_1297.
Trinitrotoluene => 2-Hydroxylamino-4,6-dinitrotoluene. Trinitrotoluene + 2 NADH + 2 H+ <=> 2-Hydroxylamino-4,6-dinitrotoluene + 2 NAD+ + H2O (R08042, EC 1.-.-.-). Catalysed by N-ethylmaleimide reductase: ZCP4_1297.

The pathway described above: Nitrotoluene degradation - Zymomonas mobilis subsp. mobilis CP4 = NRRL B-14023
KEGG pathway zmi00633
Class: Metabolism > Xenobiotics biodegradation and metabolism
